A KEGG organism pathway
Organism: Clostridium felsineum DSM 794 (Prokaryotes > Bacteria > Clostridia > Clostridium)
Projected from a reference pathway through KEGG orthologs, so not all of it need apply to this organism.

## Reaction sequence 1
1. Phosphatidate => CDP-diacylglycerol. CTP + Phosphatidate <=> Diphosphate + CDP-diacylglycerol (R01799, EC 2.7.7.41). Catalysed by phosphatidate cytidylyltransferase: CLFE_022760.
2. CDP-diacylglycerol => Phosphatidylserine. CDP-diacylglycerol + L-Serine <=> CMP + Phosphatidylserine (R01800, EC 2.7.8.8). Catalysed by CDP-diacylglycerol---serine O-phosphatidyltransferase: CLFE_047280, CLFE_036950, CLFE_035020.
3. Phosphatidylserine => Phosphatidylethanolamine. Phosphatidylserine <=> Phosphatidylethanolamine + CO2 (R02055, EC 4.1.1.65). Catalysed by phosphatidylserine decarboxylase: psd_1 (CLFE_000620), psd_2 (CLFE_035010).

## Further reactions
* 1,2-Diacyl-sn-glycerol => Phosphatidate. ATP + 1,2-Diacyl-sn-glycerol <=> ADP + Phosphatidate (R02240, EC 2.7.1.107). Catalysed by diacylglycerol kinase (ATP): CLFE_018130.
* Phosphatidylcholine => Choline phosphate + 1,2-Diacyl-sn-glycerol. Phosphatidylcholine + H2O <=> 1,2-Diacyl-sn-glycerol + Choline phosphate (R01312, EC 3.1.4.3). Catalysed by phospholipase C: plc (CLFE_048390), CLFE_016420.
* sn-Glycero-3-phosphocholine => sn-Glycerol 3-phosphate + Choline. sn-Glycero-3-phosphocholine + H2O <=> Choline + sn-Glycerol 3-phosphate (R01030, EC 3.1.4.46). Catalysed by glycerophosphoryl diester phosphodiesterase: glpQ_1 (CLFE_040980).
* sn-Glycerol 3-phosphate <=> Glycerone phosphate. sn-Glycerol 3-phosphate + NAD+ <=> Glycerone phosphate + NADH + H+ (R00842, EC 1.1.1.94). Catalysed by glycerol-3-phosphate dehydrogenase (NAD(P)+): gpsA (CLFE_021820).
* 1-Acyl-sn-glycerol 3-phosphate => Phosphatidate. Phosphatidate + CoA <=> 1-Acyl-sn-glycerol 3-phosphate + Acyl-CoA (R02241, EC 2.3.1.51). Catalysed by 1-acyl-sn-glycerol-3-phosphate acyltransferase: CLFE_036830, CLFE_015930.
* Glycerone phosphate => sn-Glycerol 1-phosphate. sn-Glycerol 1-phosphate + NAD+ <=> Glycerone phosphate + NADH + H+ (R05679, EC 1.1.1.261). Catalysed by glycerol-1-phosphate dehydrogenase [NAD(P)+]: egsA (CLFE_024910).
* Glycerone phosphate => sn-Glycerol 1-phosphate. sn-Glycerol 1-phosphate + NADP+ <=> Glycerone phosphate + NADPH + H+ (R05680, EC 1.1.1.261). Catalysed by glycerol-1-phosphate dehydrogenase [NAD(P)+]: egsA.
* sn-Glycerol 3-phosphate <=> Glycerone phosphate. sn-Glycerol 3-phosphate + NADP+ <=> Glycerone phosphate + NADPH + H+ (R00844, EC 1.1.1.94). Catalysed by glycerol-3-phosphate dehydrogenase (NAD(P)+): gpsA.
* sn-Glycerol 3-phosphate <=> Glycerone phosphate. sn-Glycerol 3-phosphate + FAD <=> Glycerone phosphate + FADH2 (R00848, EC 1.1.5.3). Catalysed by glycerol-3-phosphate dehydrogenase: lhgD (CLFE_018800).
* Phosphatidylethanolamine => Ethanolamine phosphate + 1,2-Diacyl-sn-glycerol. Phosphatidylethanolamine + H2O <=> 1,2-Diacyl-sn-glycerol + Ethanolamine phosphate (R02052, EC 3.1.4.3). Catalysed by phospholipase C: plc, CLFE_016420.
* Ethanolamine <=> Acetaldehyde. Ethanolamine <=> Acetaldehyde + Ammonia (R00749, EC 4.3.1.7). Catalysed by ethanolamine ammonia-lyase large subunit: eutB (CLFE_012920); ethanolamine ammonia-lyase small subunit: eutC (CLFE_012930).
* sn-Glycero-3-phosphoethanolamine => Ethanolamine + sn-Glycerol 3-phosphate. sn-Glycero-3-phosphoethanolamine + H2O <=> Ethanolamine + sn-Glycerol 3-phosphate (R01470, EC 3.1.4.46). Catalysed by glycerophosphoryl diester phosphodiesterase: glpQ_1.
* CDP-diacylglycerol => Phosphatidylglycerophosphate. CDP-diacylglycerol + sn-Glycerol 3-phosphate <=> CMP + Phosphatidylglycerophosphate (R01801, EC 2.7.8.5). Catalysed by CDP-diacylglycerol---glycerol-3-phosphate 3-phosphatidyltransferase: pgsA_2 (CLFE_022980).
* Phosphatidylglycerol => 1,2-Diacyl-sn-glycerol + 1,2-Diacyl-sn-glycerol. Phosphatidylglycerol + H2O <=> 1,2-Diacyl-sn-glycerol + sn-Glycerol 3-phosphate (R02027, EC 3.1.4.3). Catalysed by phospholipase C: plc, CLFE_016420.
* CDP-diacylglycerol + Phosphatidylglycerol => Cardiolipin. Phosphatidylglycerol + CDP-diacylglycerol <=> Cardiolipin + CMP (R02030, EC 2.7.8.41). Catalysed by cardiolipin synthase (CMP-forming): CLFE_009800, pgsA_1 (CLFE_003000).
* Phosphatidylglycerol => Cardiolipin. 2 Phosphatidylglycerol <=> Cardiolipin + Glycerol (R07390, EC 2.7.8.-). Catalysed by cardiolipin synthase A/B: cls (CLFE_005690).

## Other genes on the map
* pldB (CLFE_019800): Lysophospholipase L2 [K01048; EC 3.1.1.5]

## Compounds on the reference map, across all species
Acyl-CoA; L-Serine; Acetaldehyde; sn-Glycerol 3-phosphate; Glycerone phosphate; Choline; Phosphatidylcholine; Ethanolamine; CDP-diacylglycerol; CDP-choline; Phosphatidylglycerol; Ethanolamine phosphate; Phosphatidylethanolamine; Phosphatidate; CDP-glycerol; CDP-ethanolamine; Choline phosphate; sn-Glycerol 1-phosphate; 1,2-Diacyl-sn-glycerol; sn-Glycero-3-phosphocholine; 1-Acyl-sn-glycerol 3-phosphate; 1-Phosphatidyl-D-myo-inositol; N-Methylethanolamine phosphate; sn-Glycero-3-phosphoethanolamine; Phosphatidyl-N-methylethanolamine; Acetylcholine; Phosphatidylserine; Acylglycerone phosphate; 1-Acylglycerophosphoinositol; L-Serine-phosphoethanolamine; Phosphatidylglycerophosphate; 2-Acyl-sn-glycerol 3-phosphate; 1-Acyl-sn-glycero-3-phosphocholine; 2-Acyl-sn-glycero-3-phosphocholine; Phosphatidyl-N-dimethylethanolamine; 1-Acyl-sn-glycero-3-phosphoethanolamine; 3-(O-Geranylgeranyl)-sn-glycerol 1-phosphate; 2,3-Bis-(O-geranylgeranyl)-sn-glycerol 1-phosphate; 2-Acyl-sn-glycero-3-phosphoethanolamine; 2-Acyl-sn-glycero-3-phosphoserine; Aminoacyl-phosphatidylglycerol; Cardiolipin; Triethanolamine; Diethanolamine; Phosphodimethylethanolamine; CDP-2,3-bis-(O-geranylgeranyl)-sn-glycerol; 1-Acyl-sn-glycero-3-phosphoserine; 1-Acyl-sn-glycero-3-phosphoglycerol; Monolysocardiolipin; Diacylglycerylhomoserine; Diacylglyceryl-N,N,N-trimethylhomoserine; 2,3-Bis-(O-geranylgeranyl)-sn-glycero-1-phospho-L-serine; 2,3-Bis-(O-phytanyl)-sn-glycerol 1-phosphate; Heptaprenylglyceryl phosphate; Heptaprenylglycerol; Diacetylheptaprenylglycerol

Name of this pathway: Glycerophospholipid metabolism - Clostridium felsineum DSM 794
KEGG pathway cfb00564
Class: Metabolism > Lipid metabolism

## Modules complete in this genome
* Phosphatidylethanolamine (PE) biosynthesis, PA => PS => PE (M00093)

## Related pathways
* Glycolysis / Gluconeogenesis; Glycine, serine and threonine metabolism; Glycerolipid metabolism; Inositol phosphate metabolism; Pyruvate metabolism
